Pathway: Monobactam biosynthesis - Microbulbifer sp. THAF38
KEGG pathway mict00261
Organism: Microbulbifer sp. THAF38 (Prokaryotes > Bacteria > other Gammaproteobacteria > Microbulbifer)
Projected from a reference pathway through KEGG orthologs, so not all of it need apply to this organism.
Class: Metabolism > Biosynthesis of other secondary metabolites

Reactions
* L-Aspartate => 4-Phospho-L-aspartate. ATP + L-Aspartate <=> ADP + 4-Phospho-L-aspartate (R00480, EC 2.7.2.4). Catalysed by aspartate kinase: ask (FIU95_05990), thrA (FIU95_10070).
* Sulfate => Adenylyl sulfate. ATP + Sulfate <=> Diphosphate + Adenylyl sulfate (R00529, EC 2.7.7.4). Catalysed by sulfate adenylyltransferase: sat (FIU95_15780).
* Pyruvate + L-Aspartate 4-semialdehyde => (2S,4S)-4-Hydroxy-2,3,4,5-tetrahydrodipicolinate. L-Aspartate 4-semialdehyde + Pyruvate <=> (2S,4S)-4-Hydroxy-2,3,4,5-tetrahydrodipicolinate + H2O (R10147, EC 4.3.3.7). Catalysed by 4-hydroxy-tetrahydrodipicolinate synthase: dapA (FIU95_03905).
* (2S,4S)-4-Hydroxy-2,3,4,5-tetrahydrodipicolinate => 2,3,4,5-Tetrahydrodipicolinate. 2,3,4,5-Tetrahydrodipicolinate + NAD+ + H2O <=> (2S,4S)-4-Hydroxy-2,3,4,5-tetrahydrodipicolinate + NADH + H+ (R04198, EC 1.17.1.8). Catalysed by 4-hydroxy-tetrahydrodipicolinate reductase: dapB (FIU95_17225).
* (2S,4S)-4-Hydroxy-2,3,4,5-tetrahydrodipicolinate => 2,3,4,5-Tetrahydrodipicolinate. 2,3,4,5-Tetrahydrodipicolinate + NADP+ + H2O <=> (2S,4S)-4-Hydroxy-2,3,4,5-tetrahydrodipicolinate + NADPH + H+ (R04199, EC 1.17.1.8). Catalysed by 4-hydroxy-tetrahydrodipicolinate reductase: dapB.

Other genes on the map
* asd1 (FIU95_14600): Aspartate-semialdehyde dehydrogenase 2 [K00133; EC 1.2.1.11]
* asd2 (FIU95_14605): Aspartate-semialdehyde dehydrogenase [K00133; EC 1.2.1.11]
